Sphingolipid metabolism in unclassified Ruminococcus (metagenomic species pangenome msp_1833)
Subsystem of Gut microbiome atlas model msp_1833, a genome-scale metabolic model of unclassified Ruminococcus (metagenomic species pangenome msp_1833). It holds 3 reactions.
The model file names no subsystems; reactions are grouped by the subsystem or pathway that their identifiers have in BiGG, VMH, KEGG or MetaCyc, so a group may be only a fragment of its pathway.

1. beta-D-Galactosyl-1,4-beta-D-glucosylceramide galactohydrolase (rxn02409), EC 3.2.1.23
   H2O + LacCer => beta D-Galactose + Glucocerebroside  (cytosol)

2. Sulfatide sulfohydrolase (rxn06798), EC 3.1.6.1, 3.1.6.8
   H2O + Sulfatide => Sulfate + H+ + Cerebroside  (cytosol)

3. beta-D-Galactosyl-1,4-beta-D-glucosylceramide galactohydrolase (rxn11567), EC 3.2.1.23
   H2O + LacCer => Galactose + Glucocerebroside  (cytosol)